Organism: Solanum tuberosum
Source: MapMan bin assignment (PLAZA 5.0)

Genes assigned to this bin (4):
- LOC102600733 (protein EMSY-LIKE 3-like)
- PGSC0003DMG402018219
- LOC102579711 (protein EMSY-LIKE 3-like)
- PGSC0003DMG401018219

MapMan bin: Chromatin organisation > post-translational histone modification > histone lysine methylation > histone methylation reader activities > histone H3K36 methylation reader (EML)
Identifier: 12.3.3.9.2
Parent bin: Chromatin organisation > post-translational histone modification > histone lysine methylation > histone methylation reader activities
